Organism: Spirodela polyrhiza
Source: MapMan bin assignment (MapMan store resource 545)

Genes assigned to this bin (1):
- spipo12g0040600

MapMan bin: Protein modification > glycosylation > N-linked glycosylation > complex N-glycan maturation > class-II glucosidase II heterodimer > subunit alpha
Identifier: 18.1.1.6.2.1
Parent bin: Protein modification > glycosylation > N-linked glycosylation > complex N-glycan maturation > class-II glucosidase II heterodimer
